L-arginine biosynthesis in Lentibacillus persicus

Class: Amino-acid biosynthesis. Proteins placed by automatic annotation (unreviewed entries).

Sub-pathway: L-arginine from L-ornithine and carbamoyl phosphate
Step 2 of 3: argininosuccinate synthase (EC 6.3.4.5). Genes: argG (SAMN05216238_10691, A0A1I1WIZ6)
  L-citrulline + L-aspartate + ATP = 2-(N(omega)-L-arginino)succinate + AMP + diphosphate + H(+) [RHEA:10932]
Step 3 of 3: argininosuccinate lyase (EC 4.3.2.1). Genes: argH (SAMN05216238_10690, A0A1I1WPC9)
  2-(N(omega)-L-arginino)succinate = fumarate + L-arginine [RHEA:24020]

Sub-pathway: N(2)-acetyl-L-ornithine from L-glutamate
Step 1 of 4: amino-acid N-acetyltransferase (EC 2.3.1.1); glutamate N-acetyltransferase (EC 2.3.1.35). Genes: argJ (SAMN05216238_101369, A0A1I1SD66)
  L-glutamate + acetyl-CoA = N-acetyl-L-glutamate + CoA + H(+) [RHEA:24292]
  N(2)-acetyl-L-ornithine + L-glutamate = N-acetyl-L-glutamate + L-ornithine [RHEA:15349]
Step 2 of 4: acetylglutamate kinase (EC 2.7.2.8). Genes: argB (SAMN05216238_101370, A0A1I1SD73)
  N-acetyl-L-glutamate + ATP = N-acetyl-L-glutamyl 5-phosphate + ADP [RHEA:14629]
Step 3 of 4: N-acetyl-gamma-glutamyl-phosphate reductase (EC 1.2.1.38). Genes: argC (SAMN05216238_101368, A0A1I1SD41)
  N-acetyl-L-glutamate 5-semialdehyde + phosphate + NADP(+) = N-acetyl-L-glutamyl 5-phosphate + NADPH + H(+) [RHEA:21588]
Step 4 of 4: acetylornithine transaminase (EC 2.6.1.11). Genes: argD (SAMN05216238_101371, A0A1I1SDE7)
  N(2)-acetyl-L-ornithine + 2-oxoglutarate = N-acetyl-L-glutamate 5-semialdehyde + L-glutamate [RHEA:18049]

Not placed at a step:
Other members. Genes: argR (SAMN05216238_10281, A0A1I1T274)
